# External stimuli response > carbon dioxide

Organism: Punica granatum
Source: MapMan bin assignment (PLAZA 5.0)

External stimuli response > carbon dioxide > sensing and signalling (6):
- PGR042G3112
- PGR142G3935
- PGR004G0007
- PGR142G0050
- PGR031G2100
- PGR083G2257

Identifier: 26.2
Parent bin: External stimuli response
Child terms with annotated genes: External stimuli response > carbon dioxide > sensing and signalling (6)
